Path2Models BMID000000140474: Biosynthesis of ansamycins
Organism: Caldicellulosiruptor hydrothermalis (strain DSM 18901 / VKM B-2411 / 108)
1 reaction and 3 genes.
The model assigns no subsystems; reactions are grouped by the KEGG pathway of their KEGG reaction, so a group may be only a fragment of its pathway. Arrows are two-way because the pipeline did not curate directions.

- sedoheptulose 7-phosphate(2-) + 1-deoxy-1-imino-D-erythrose 4-phosphate <-> 3-amino-3-deoxy-D-fructose 6-phosphate + D-ribose 5-phosphate in the intracellular. sedoheptulose-7-phosphate:D-glyceraldehyde-3-phosphate glycolaldehydetransferase (EC 2.2.1.-, 2.2.1.1), encoded by Calhy_0198 or Calhy_0695 or Calhy_0696.